# Cationic antimicrobial peptide (CAMP) resistance - Halopseudomonas phragmitis
KEGG pathway ppha01503
Organism: Halopseudomonas phragmitis (Prokaryotes > Bacteria > other Gammaproteobacteria > Halopseudomonas)
Derived from the reference map by orthology, which does not show that the pathway is active here.
Only part of this genome's gene assignments is listed here.
Class: Human Diseases > Drug resistance: antimicrobial

Genes:
- BVH74_17315: multidrug efflux protein [K18138]
